Phospholipid metabolism in Jeotgalicoccus meleagridis

Class: Lipid metabolism. Proteins placed by automatic annotation (unreviewed entries).

Member: acyl phosphate:glycerol-3-phosphate acyltransferase (EC 2.3.1.275). Genes: plsY_1 (JEODO184_00406, A0A6V7R406), plsY_2 (JEODO184_01130, A0A6V7RJF3)
  an acyl phosphate + sn-glycerol 3-phosphate = a 1-acyl-sn-glycero-3-phosphate + phosphate [RHEA:34075]
Member: phosphate acyltransferase (EC 2.3.1.274). Genes: plsX_1 (JEODO184_00415, A0A6V7R428), plsX_2 (JEODO184_01611, A0A6V7RNP1)
  a fatty acyl-[ACP] + phosphate = an acyl phosphate + holo-[ACP] [RHEA:42292]
